Path2Models BMID000000141011: Glycine, serine and threonine metabolism
Organism: Nasonia vitripennis
27 reactions and 21 genes.
The model assigns no subsystems; reactions are grouped by the KEGG pathway of their KEGG reaction, so a group may be only a fragment of its pathway. Arrows are two-way because the pipeline did not curate directions.

1. L-serine hydro-lyase (adding homocysteine; L-cystathionine-forming), EC 4.2.1.22
   H2O + L-cystathionine dizwitterion <-> homocysteine zwitterion + L-serine  (intracellular)
   Genes: Cbs

2. Trimethylaminoacetate:L-homosysteine S-methyltransferase, EC 2.1.1.5
   homocysteine zwitterion + betaine <-> N,N-dimethylglycine zwitterion + L-methionine zwitterion  (intracellular)
   Genes: LOC100122163

3. L-Serine:glyoxylate aminotransferase, EC 2.6.1.45
   L-serine + glyoxylate <-> glycine + 3-hydroxypyruvate  (intracellular)
   Genes: Agxt

4. L-Allothreonine acetaldehyde-lyase, EC 4.1.2.48, 4.1.2.49, 4.1.2.5
   glycine + acetaldehyde <-> L-allothreonine zwitterion  (intracellular)
   Genes: LOC100123835

5. 5,10-Methylenetetrahydrofolate:glycine hydroxymethyltransferase, EC 2.1.2.1
   (6R)-5,10-methylenetetrahydrofolate + H2O + glycine <-> L-serine + (6S)-5,6,7,8-tetrahydrofolate  (intracellular)
   Genes: Shmt or LOC100116566

6. L-Serine:pyruvate aminotransferase, EC 2.6.1.51
   pyruvate + L-serine <-> L-alanine zwitterion + 3-hydroxypyruvate  (intracellular)
   Genes: Agxt

7. D-Glycerate:NAD+ 2-oxidoreductase, EC 1.1.1.26, 1.1.1.29, 1.1.1.79, 1.1.1.81
   H(+) + NADH(2-) + 3-hydroxypyruvate <-> D-glycerate + NAD(+)  (intracellular)
   Genes: LOC100116505

8. ATP:(R)-glycerate 3-phosphotransferase, EC 2.7.1.31
   H(+) + 3-phospho-D-glycerate + ADP <-> D-glycerate + ATP  (intracellular)
   Genes: LOC100124224

9. D-Glycerate:NADP+ 2-oxidoreductase, EC 1.1.1.79, 1.1.1.81, 1.1.1.92
   H(+) + 3-hydroxypyruvate + NADPH <-> D-glycerate + NADP(+)  (intracellular)
   Genes: LOC100116505

10. p-Cumic alcohol:NADP+ oxidoreductase, EC 1.2.1.8
   H2O + betaine aldehyde + NADP(+) <-> 2 H(+) + betaine + NADPH  (intracellular)
   Genes: Aldh7A1

11. p-cumic alcohol:NAD+ oxidoreductase, EC 1.2.1.3, 1.2.1.8
   H2O + betaine aldehyde + NAD(+) <-> 2 H(+) + NADH(2-) + betaine  (intracellular)
   Genes: Aldh7A1

12. 3-Phospho-D-glycerate:NAD+ 2-oxidoreductase, EC 1.1.1.95
   H(+) + NADH(2-) + 3-phospho-hydroxypyruvate <-> 3-phospho-D-glycerate + NAD(+)  (intracellular)
   Genes: LOC100116297

13. 2-Phospho-D-glycerate 2,3-phosphomutase, EC 5.4.2.1, 5.4.2.4
   3-phospho-D-glycerate <-> 2-phospho-D-glycerate  (intracellular)
   Genes: Pglym78

14. L-threonine:NAD+ oxidoreductase, EC 1.1.1.103
   2 H(+) + NADH(2-) + L-2-amino-3-oxobutanoate <-> L-threonine zwitterion + NAD(+)  (intracellular)
   Genes: Tdh

15. dihydrolipoylprotein:NAD+ oxidoreductase, EC 1.8.1.4
   H(+) + NADH(2-) + lipoylprotein <-> dihydrolipoylprotein + NAD(+)  (intracellular)
   Genes: LOC100118709

16. S-aminomethyldihydrolipoylprotein:(6S)-tetrahydrofolate aminomethyltransferase (ammonia-forming), EC 2.1.2.10
   NH4(+) + dihydrolipoylprotein + (6R)-5,10-methylenetetrahydrofolate <-> (6S)-5,6,7,8-tetrahydrofolate + S(8)-aminomethyldihydrolipoylprotein  (intracellular)
   Genes: LOC100116566 or Shmt

17. L-threonine acetaldehyde-lyase (glycine-forming), EC 4.1.2.48, 4.1.2.5
   glycine + acetaldehyde <-> L-threonine zwitterion  (intracellular)
   Genes: LOC100123835

18. O-phospho-L-serine phosphohydrolase, EC 3.1.3.2, 3.1.3.26, 3.1.3.3, 3.1.3.8
   H2O + O-phospho-L-serine <-> L-serine + phosphate  (intracellular)
   Genes: aay

19. L-serine hydro-lyase (adding hydrogen sulfide, L-cysteine-forming), EC 4.2.1.22, 4.4.1.1
   H2O + L-cysteine zwitterion <-> H(+) + L-serine + hydrogen sulfide  (intracellular)
   Genes: Cbs

20. glycine:oxygen oxidoreductase (deaminating), EC 1.4.3.19, 1.4.3.3
   H2O + glycine + dioxygen <-> NH4(+) + hydrogen peroxide + glyoxylate  (intracellular)
   Genes: LOC100118424 or Agxt or LOC100123739

21. Glycine:2-oxoglutarate aminotransferase, EC 2.6.1.4, 2.6.1.44
   2-oxoglutarate + glycine <-> glyoxylate + L-glutamate  (intracellular)
   Genes: Agxt or LOC100123739 or LOC100118424

22. 3-Phosphoserine:2-oxoglutarate aminotransferase, EC 2.6.1.52
   2-oxoglutarate + O-phospho-L-serine <-> 3-phospho-hydroxypyruvate + L-glutamate  (intracellular)
   Genes: LOC100116064

23. Glycine:ferricytochrome-c oxidoreductase (deaminating), EC 1.4.2.1
   H2O + 2 ferricytochrome c + glycine <-> 2 H(+) + NH4(+) + 2 ferrocytochrome c + glyoxylate  (intracellular)
   Genes: Agxt or LOC100118424 or LOC100123739

24. L-cystathionine cysteine-lyase (deaminating; 2-oxobutanoate-forming), EC 4.4.1.1
   H2O + L-cystathionine dizwitterion <-> NH4(+) + 2-oxobutanoate + L-cysteine zwitterion  (intracellular)
   Genes: Cth

25. Acetyl-CoA:glycine C-acetyltransferase, EC 2.3.1.29, 2.3.1.37
   H(+) + CoA + L-2-amino-3-oxobutanoate <-> acetyl-CoA(4-) + glycine  (intracellular)
   Genes: Gcat

26. succinyl-CoA:glycine C-succinyltransferase (decarboxylating), EC 2.3.1.37
   H(+) + glycine + succinyl-CoA(5-) <-> CoA + CO(2) + 5-aminolevulinate  (intracellular)
   Genes: Alas

27. S-Adenosyl-L-methionine:glycine N-methyltransferase, EC 2.1.1.156, 2.1.1.162, 2.1.1.20
   H(+) + S-adenosyl-L-homocysteine + sarcosine <-> S-adenosyl-L-methionine + glycine  (intracellular)
   Genes: Gnmt